Organism: Physcomitrium patens
Source: MapMan bin assignment (MapMan store resource 542)

Genes assigned to this bin (1):
- pp3c22_14290v3.1

MapMan bin: Lipid metabolism > sphingolipid metabolism > ceramide biosynthesis > ketosphinganine reductase (TSC10)
Identifier: 5.4.1.2
Parent bin: Lipid metabolism > sphingolipid metabolism > ceramide biosynthesis
